Organism: Bombyx mori. Proteins placed by automatic annotation (unreviewed entries).

Other members. Genes: Elp1 (D9N4J5), Q2F5I8, Q2F6A5, 692808 (A0A8R1XC93), 692989 (A0A8R1XF62), 100499492 (A0A8R1XID1)

Pathway: 5-methoxycarbonylmethyl-2-thiouridine-tRNA biosynthesis (trna modification) in Bombyx mori.
